Protein modification > phosphorylation > TKL protein kinase superfamily > URK kinase families > protein kinase (URK-1)
Avicennia marina, MapMan bin assignment (PLAZA 5.0)

Identifier: 18.4.1.29.1
Parent bin: Protein modification > phosphorylation > TKL protein kinase superfamily > URK kinase families

Genes assigned to this bin (2):
- MSTRG.21011
- MSTRG.16732
